CDK20: predicted functional interactions
Reactome functional interaction network. Organism: Homo sapiens.

- CDK20 has a predicted functional interaction (classifier score) with CDK12 (0.92), CDK2 (0.92).